# Protein biosynthesis > aminoacyl-tRNA synthetase activities > phenylalanine-tRNA ligase heterodimer

Organism: Capsicum annuum
Source: MapMan bin assignment (PLAZA 5.0)

Protein biosynthesis > aminoacyl-tRNA synthetase activities > phenylalanine-tRNA ligase heterodimer > subunit alpha (2):
- CAN.G1298.23
- CAN.G1412.7

Protein biosynthesis > aminoacyl-tRNA synthetase activities > phenylalanine-tRNA ligase heterodimer > subunit beta (1):
- CAN.G282.43

Identifier: 17.2.16
Parent bin: Protein biosynthesis > aminoacyl-tRNA synthetase activities
Child terms with annotated genes: Protein biosynthesis > aminoacyl-tRNA synthetase activities > phenylalanine-tRNA ligase heterodimer > subunit alpha (2); Protein biosynthesis > aminoacyl-tRNA synthetase activities > phenylalanine-tRNA ligase heterodimer > subunit beta (1)
